One subsystem of EMBL GEMs Leucobacter komagatae VKM ST2845, a genome-scale metabolic model of Leucobacter komagatae VKM ST2845: 3 reactions and 3 genes.
The model file names no subsystems; reactions are grouped by the subsystem or pathway that their identifiers have in BiGG, VMH, KEGG or MetaCyc, so a group may be only a fragment of its pathway.

- 5-Carboxymethyl-2-hydroxymuconate -> 5-Carboxy-2-oxohept-3-enedioate in the cytosol. 5 carboxymethyl 2 hydroxymuconate delta isomerase (EC 5.3.3.10), no gene assigned.
- 2-Hydroxyhepta-2-4-dienedioate <-> 2-Oxohept-3-ene-1,7-dioate in the cytosol. 2-hydroxyhepta-2,4-diene-1,7-dioate isomerase, encoded by WP_042543216.1 or WP_042545234.1.
- H2O + 2-Oxohept-3-ene-1,7-dioate -> 2,4-Dihydroxyhept-2-enedioate in the cytosol. 2-oxo-hept-3-ene-1,7-dioate hydratase (EC 4.2.1.-), encoded by WP_042543354.1.

Genes: WP_042543216.1, WP_042545234.1, WP_042543354.1

Subsystem: Tyrosine metabolism